EMBL GEMs Aminobacter aminovorans KCTC 2477: Arginine and proline metabolism
Organism: Aminobacter aminovorans KCTC 2477
31 reactions and 50 genes.
The model file names no subsystems; reactions are grouped by the subsystem or pathway that their identifiers have in BiGG, VMH, KEGG or MetaCyc, so a group may be only a fragment of its pathway.

1. Acetylornithine deacetylase (ACODA), EC 3.5.1.16
   N2-Acetyl-L-ornithine + H2O -> Acetate + Ornithine  (cytosol)
   Genes: WP_067969059.1

2. Ornithine carbamoyltransferase (OCBT), EC 2.1.3.3
   Carbamoyl phosphate + Ornithine <-> L-Citrulline + H+ + Phosphate  (cytosol)
   Genes: WP_067961408.1 or WP_067965416.1

3. Argininosuccinate synthase (ARGSS), EC 6.3.4.5
   L-Aspartate + ATP + L-Citrulline -> AMP + N(omega)-(L-Arginino)succinate + H+ + Diphosphate  (cytosol)
   Genes: WP_067955844.1 or WP_067959147.1

4. Argininosuccinate lyase (ARGSL), EC 4.3.2.1
   N(omega)-(L-Arginino)succinate <-> L-Arginine + Fumarate  (cytosol)
   Genes: WP_067957685.1 or WP_067967712.1

5. L Arginine pyruvate transaminase (ARUH), EC 2.6.1.84
   L-Arginine + Pyruvate <-> L-Alanine + 2-Oxoarginine  (cytosol)
   Genes: WP_067966362.1

6. Oxoarginine decarboxylase (OARGDC), EC 4.1.1.75
   H+ + 2-Oxoarginine -> CO2 + 4-Guanidinobutanal  (cytosol)
   Genes: WP_067955603.1

7. 4 Guanidinobutanoate (GDBTALDH), EC 1.2.1.54
   H2O + Nicotinamide adenine dinucleotide + 4-Guanidinobutanal -> 2 H+ + Nicotinamide adenine dinucleotide - reduced + 4 Guanidinobutanoate  (cytosol)
   Genes: WP_067966190.1

8. 4-Guanidinobutanoate amidinohydrolase (GUDBUTNAH), EC 3.5.3.7
   H2O + 4 Guanidinobutanoate -> 4-Aminobutanoate + Urea  (cytosol)
   Genes: WP_067965016.1

9. 4-aminobutyrate transaminase (ABTA), EC 2.6.1.19
   4-Aminobutanoate + 2-Oxoglutarate -> L-Glutamate + Succinic semialdehyde  (cytosol)
   Genes: WP_067958079.1 or WP_067963177.1 or WP_067964482.1 or WP_067965417.1 or WP_067965823.1 or WP_067966001.1

10. N-acetylglutamate synthase (ACGS), EC 2.3.1.1
   Acetyl-CoA + L-Glutamate -> N-Acetyl-L-glutamate + Coenzyme A + H+  (cytosol)
   Genes: WP_067957764.1

11. Acetylglutamate kinase (ACGK), EC 2.7.2.8
   N-Acetyl-L-glutamate + ATP -> N-Acetyl-L-glutamyl 5-phosphate + ADP  (cytosol)
   Genes: WP_067967128.1

12. N-acetyl-g-glutamyl-phosphate reductase (AGPR), EC 1.2.1.38
   N-Acetyl-L-glutamate 5-semialdehyde + Nicotinamide adenine dinucleotide phosphate + Phosphate <-> N-Acetyl-L-glutamyl 5-phosphate + H+ + Nicotinamide adenine dinucleotide phosphate - reduced  (cytosol)
   Genes: WP_067962895.1

13. Acetylornithine transaminase (ACOTA), EC 2.6.1.11
   N2-Acetyl-L-ornithine + 2-Oxoglutarate <-> N-Acetyl-L-glutamate 5-semialdehyde + L-Glutamate  (cytosol)
   Genes: WP_067965417.1

14. N-acetylornithine deacetylase (NACODA)
   N-Acetyl-L-glutamate 5-semialdehyde + H2O -> Acetate + L-Glutamate 5-semialdehyde  (cytosol)
   Genes: WP_067969059.1

15. L-glutamate 5-semialdehyde dehydratase (spontaneous) (G5SADs)
   L-Glutamate 5-semialdehyde -> 1-Pyrroline-5-carboxylate + H+ + H2O  (cytosol)
   Genes: none (spontaneous)

16. 1-pyrroline-5-carboxylate dehydrogenase (P5CD), EC 1.5.1.12
   1-Pyrroline-5-carboxylate + 2 H2O + Nicotinamide adenine dinucleotide -> L-Glutamate + H+ + Nicotinamide adenine dinucleotide - reduced  (cytosol)
   Genes: WP_067966390.1

17. Glutamate 5-kinase (GLU5K), EC 2.7.2.11
   ATP + L-Glutamate -> ADP + L-Glutamate 5-phosphate  (cytosol)
   Genes: WP_067956591.1

18. Glutamate-5-semialdehyde dehydrogenase (G5SD), EC 1.2.1.41
   L-Glutamate 5-phosphate + H+ + Nicotinamide adenine dinucleotide phosphate - reduced -> L-Glutamate 5-semialdehyde + Nicotinamide adenine dinucleotide phosphate + Phosphate  (cytosol)
   Genes: WP_067956593.1

19. Pyrroline-5-carboxylate reductase (P5CR), EC 1.5.1.2
   1-Pyrroline-5-carboxylate + 2 H+ + Nicotinamide adenine dinucleotide phosphate - reduced -> Nicotinamide adenine dinucleotide phosphate + L-Proline  (cytosol)
   Genes: WP_067965285.1 or WP_067969014.1

20. Proline dehydrogenase (PROD2), EC 1.5.99.8
   Flavin adenine dinucleotide oxidized + L-Proline -> 1-Pyrroline-5-carboxylate + Flavin adenine dinucleotide reduced + H+  (cytosol)
   Genes: WP_067966390.1

21. Pyrroline-5-carboxylate reductase(nadh) (P5CRx), EC 1.5.99.8
   1-Pyrroline-5-carboxylate + 2 H+ + Nicotinamide adenine dinucleotide - reduced -> Nicotinamide adenine dinucleotide + L-Proline  (cytosol)
   Genes: WP_067969014.1

22. Succinate-semialdehyde dehydrogenase (NAD) (SSALx), EC 1.2.1.24
   H2O + Nicotinamide adenine dinucleotide + Succinic semialdehyde -> 2 H+ + Nicotinamide adenine dinucleotide - reduced + Succinate  (cytosol)
   Genes: WP_067958217.1 or WP_067961095.1 or WP_067967601.1 or WP_067968687.1 or WP_067969767.1

23. Succinate-semialdehyde dehydrogenase (NADP) (SSALy), EC 1.2.1.79
   H2O + Nicotinamide adenine dinucleotide phosphate + Succinic semialdehyde -> 2 H+ + Nicotinamide adenine dinucleotide phosphate - reduced + Succinate  (cytosol)
   Genes: WP_067957967.1 or WP_067958217.1 or WP_067961095.1 or WP_067967585.1 or WP_067967601.1 or WP_067969767.1 or WP_067970401.1

24. Ornithine cyclodeaminase (ORNCD), EC 4.3.1.12
   Ornithine -> Ammonium + L-Proline  (cytosol)
   Genes: WP_067955947.1 or WP_067968628.1 or WP_067969027.1 or WP_067969780.1

25. Ornithine Decarboxylase (ORNDC), EC 4.1.1.17
   H+ + Ornithine -> CO2 + Putrescine  (cytosol)
   Genes: WP_067958471.1 or WP_067960335.1

26. Putrescine Transaminase (PTRCTA), EC 2.6.1.82
   2-Oxoglutarate + Putrescine -> 4-Aminobutanal + L-Glutamate  (cytosol)
   Genes: WP_067960876.1

27. Aminobutyraldehyde dehydrogenase (ABUTD), EC 1.2.1.3
   4-Aminobutanal + H2O + Nicotinamide adenine dinucleotide -> 4-Aminobutanoate + 2 H+ + Nicotinamide adenine dinucleotide - reduced  (cytosol)
   Genes: WP_067958254.1 or WP_067967123.1

28. Ornithine transaminase (ORNTA), EC 2.6.1.13
   2-Oxoglutarate + Ornithine -> L-Glutamate + L-Glutamate 5-semialdehyde  (cytosol)
   Genes: WP_067960876.1 or WP_067965417.1

29. Agmatinase (AGMT), EC 3.5.3.11
   Agmatine + H2O -> Putrescine + Urea  (cytosol)
   Genes: WP_067960002.1 or WP_067962892.1 or WP_067965379.1

30. Aminopeptidase (pro-gly) (AMPTASEPG)
   H2O + L-Prolinylglycine -> Glycine + L-Proline  (cytosol)
   Genes: WP_067964054.1 or WP_067964300.1 or WP_067965715.1

31. Carbamoyl-phosphate synthase (glutamine-hydrolysing) (CBPS), EC 6.3.5.5
   2 ATP + L-Glutamine + H2O + Bicarbonate -> 2 ADP + Carbamoyl phosphate + L-Glutamate + 2 H+ + Phosphate  (cytosol)
   Genes: WP_067959741.1 or WP_067959797.1 or (WP_067959741.1 and WP_067959797.1)